# ABC transporters - Neomoorella thermoacetica DSM 2955
KEGG pathway mthz02010
Organism: Neomoorella thermoacetica DSM 2955 (Prokaryotes > Bacteria > Clostridia > Neomoorella)
Projected from a reference pathway through KEGG orthologs, so not all of it need apply to this organism.
Class: Environmental Information Processing > Membrane transport

The ATP-binding cassette (ABC) transporters form one of the largest known protein families, and are widespread in bacteria, archaea, and eukaryotes. They couple ATP hydrolysis to active transport of a wide variety of substrates such as ions, sugars, lipids, sterols, peptides, proteins, and drugs. The structure of a prokaryotic ABC transporter usually consists of three components; typically two integral membrane proteins each having six transmembrane segments, two peripheral proteins that bind and hydrolyze ATP, and a periplasmic (or lipoprotein) substrate-binding protein. Many of the genes for the three components form operons as in fact observed in many bacterial and archaeal genomes. On the other hand, in a typical eukaryotic ABC transporter, the membrane spanning protein and the ATP-binding protein are fused, forming a multi-domain protein with the membrane-spanning domain (MSD) and the nucleotide-binding domain (NBD).

Interactions and regulation (reference wiring, genes placed by orthology)
Key: -> activation, -| inhibition, => induced expression, =| repressed expression, --- binding, -+- dissociation, ..> indirect effect, -/- lost interaction, ... state change.
Orthophosphate is linked to the complex of pstB3 + pstA + pstC + pstS1 (relation type not given)
Tungstate is linked to the complex of cysA + cysW + MOTHA_c00710 [tupA] (relation type not given)
L-Glutamine is linked to the complex of glnQ + yecS + glnH (relation type not given)
Lipopolysaccharide is linked to tagG (relation type not given)
Alkanesulfonate is linked to the complex of ssuB3 + ssuC3 + ssuA4 (relation type not given)
Lipo-oligosaccharide is linked to the complex of drrA1 + yadH1 (relation type not given)
Molybdate is linked to the complex of potA + cysT + modA (relation type not given)
Betaine/Choline/L-Proline is linked to the complex of opuCA + opuCD/opuCB + opuCC (relation type not given)
L-Valine/L-Leucine/L-Isoleucine is linked to the complex of livF + lptB + MOTHA_c26570 [livM] + livH + MOTHA_c26590 [livK] (relation type not given)
Adenosine/Inosine/Uridine is linked to the complex of MOTHA_c20710 [bmpA] + MOTHA_c20680 [nupC] + mglA + MOTHA_c20690 [nupB] (relation type not given)
Zinc cation is linked to the complex of hmuV + mntB1 + znuA/MOTHA_c15200 [znuA] (relation type not given)
D-Xylose is linked to the complex of xylG + xylH + xylF (relation type not given)
AI-2/D-Ribose/D-Xylose is linked to the complex of rbsA2/rbsA1 + rbsC2/rbsC1 + rbsB/alsB (relation type not given)
Cobalt ion is linked to the complex of cbiQ/nikQ + cbiM/nikMN + ecfA3/nikO + cbiN (relation type not given)
Nickel is linked to the complex of cbiQ/nikQ + cbiM/nikMN + ecfA3/nikO (relation type not given)
Biotin is linked to bioY (relation type not given)
Biotin is linked to the complex of ecfT3 group (ecfT3, ecfT2, ecfT4, ecfT5, ecfT1) + ecfA1 + bioY + ecfA2 (relation type not given)
sn-Glycerol 3-phosphate is linked to the complex of ugpC + araQ + ugpA + ugpB (relation type not given)

Genes
MOTHA_c00710: PBP superfamily domain protein [K05772]
cysW (MOTHA_c00720): sulfate transport system permease protein CysW [K05773]
cysA (MOTHA_c00730): sulfate/thiosulfate import ATP-binding protein CysA [K06857; EC 7.3.2.6]
ssuA4 (MOTHA_c21010): putative aliphatic sulfonates-binding protein precursor [K15553]
ssuC3 (MOTHA_c21020): putative aliphatic sulfonates transport permease protein SsuC [K15554]
ssuB3 (MOTHA_c20990): aliphatic sulfonates import ATP-binding protein SsuB [K15555; EC 7.6.2.14]
modA (MOTHA_c19320): molybdate-binding periplasmic protein precursor [K02020]
cysT (MOTHA_c19310): sulfate transport system permease protein CysT [K02018]
potA (MOTHA_c19300): spermidine/putrescine import ATP-binding protein PotA [K02017; EC 7.3.2.5]
opuCC (MOTHA_c17750): glycine betaine/carnitine/choline-binding protein OpuCC precursor [K05845]
opuCD (MOTHA_c17760): glycine betaine/carnitine/choline transport system permease protein OpuCD [K05846]
opuCB (MOTHA_c17770): glycine betaine/carnitine/choline transport system permease protein OpuCB [K05846]
opuCA (MOTHA_c17780): glycine betaine/carnitine/choline transport ATP-binding protein OpuCA [K05847; EC 7.6.2.9]
MOTHA_c20710: purine-binding protein precursor [K07335]
MOTHA_c20690: D-allose transporter subunit [K23535]
MOTHA_c20680: branched-chain amino acid transport system / permease component [K23536]
mglA (MOTHA_c20700): galactose/methyl galactoside import ATP-binding protein MglA [K23537]
rbsB (MOTHA_c06510): D-ribose-binding periplasmic protein precursor [K10439]
alsB (MOTHA_c07330): D-allose-binding periplasmic protein precursor [K10439]
rbsC2 (MOTHA_c07350): ribose transport system permease protein RbsC [K10440]
rbsC1 (MOTHA_c06530): ribose transport system permease protein RbsC [K10440]
rbsA2 (MOTHA_c07340): ribose import ATP-binding protein RbsA [K10441; EC 7.5.2.7]
rbsA1 (MOTHA_c06520): ribose import ATP-binding protein RbsA [K10441; EC 7.5.2.7]
xylF (MOTHA_c21440): D-xylose-binding periplasmic protein precursor [K10543]
xylH (MOTHA_c21420): xylose transport system permease protein XylH [K10544]
xylG (MOTHA_c21430): xylose import ATP-binding protein XylG [K10545; EC 7.5.2.10]
ugpB (MOTHA_c15590): sn-glycerol-3-phosphate-binding periplasmic protein UgpB precursor [K05813]
ugpA (MOTHA_c15580): sn-glycerol-3-phosphate transport system permease protein UgpA [K05814]
araQ (MOTHA_c15570): L-arabinose transport system permease protein AraQ [K05815]
ugpC (MOTHA_c15560): sn-glycerol-3-phosphate import ATP-binding protein UgpC [K05816; EC 7.6.2.10]
pstS1 (MOTHA_c05000): phosphate-binding protein PstS 1 precursor [K02040]
pstC (MOTHA_c01180): phosphate transport system permease protein PstC [K02037]
pstA (MOTHA_c01190): phosphate transport system permease protein PstA [K02038]
pstB3 (MOTHA_c01200): phosphate import ATP-binding protein PstB 3 [K02036; EC 7.3.2.1]
glnH (MOTHA_c11770): glutamine-binding periplasmic protein precursor [K10036]
yecS (MOTHA_c11780): inner membrane amino-acid ABC transporter permease protein YecS [K10037]
glnQ (MOTHA_c11790): glutamine transport ATP-binding protein GlnQ [K10038; EC 7.4.2.1]
MOTHA_c26590: hypothetical protein [K01999]
livH (MOTHA_c26580): high-affinity branched-chain amino acid transport system permease protein LivH [K01997]
MOTHA_c26570: leucine/isoleucine/valine transporter permease subunit [K01998]
lptB (MOTHA_c26560): lipopolysaccharide export system ATP-binding protein LptB [K01995]
livF (MOTHA_c26550): high-affinity branched-chain amino acid transport ATP-binding protein LivF [K01996]
znuA (MOTHA_c09750): high-affinity zinc uptake system binding-protein ZnuA precursor [K09815]
MOTHA_c15200: periplasmic solute binding protein family protein [K09815]
mntB1 (MOTHA_c09730): manganese transport system membrane protein MntB [K09816]
hmuV (MOTHA_c09740): hemin import ATP-binding protein HmuV [K09817; EC 7.2.2.20]
cbiN (MOTHA_c12860): cobalt transport protein CbiN [K02009]
cbiM (MOTHA_c12870): cobalt transport protein CbiM [K02007]
nikMN (MOTHA_c19750): fused nickel transport protein NikMN [K02007]
cbiQ (MOTHA_c12850): cobalt transport protein CbiQ [K02008]
nikQ (MOTHA_c19740): nickel transport protein NikQ [K02008]
ecfA3 (MOTHA_c12840): energy-coupling factor transporter ATP-binding protein EcfA3 [K02006]
nikO (MOTHA_c19730): nickel import ATP-binding protein NikO [K02006]
bioY (MOTHA_c01500): biotin transporter BioY [K03523]
ecfT3 (MOTHA_c21830): energy-coupling factor transporter transmembrane protein EcfT [K16785]
ecfT2 (MOTHA_c15320): energy-coupling factor transporter transmembrane protein EcfT [K16785]
ecfT4 (MOTHA_c22180): energy-coupling factor transporter transmembrane protein EcfT [K16785]
ecfT5 (MOTHA_c25800): energy-coupling factor transporter transmembrane protein EcfT [K16785]
ecfT1 (MOTHA_c07420): energy-coupling factor transporter transmembrane protein EcfT [K16785]
ecfA1 (MOTHA_c25820): energy-coupling factor transporter ATP-binding protein EcfA1 [K16786; EC 7.-.-.-]
ecfA2 (MOTHA_c25810): energy-coupling factor transporter ATP-binding protein EcfA2 [K16787; EC 7.-.-.-]
tagG (MOTHA_c06990): teichoic acid translocation permease protein TagG [K09690]
yadH1 (MOTHA_c09160): inner membrane transport permease YadH [K09694]
drrA1 (MOTHA_c09150): daunorubicin/doxorubicin resistance ATP-binding protein DrrA [K09695]
ftsX (MOTHA_c02570): cell division protein FtsX [K09811]
ftsE (MOTHA_c02560): cell division ATP-binding protein FtsE [K09812]
msbA (MOTHA_c22260): lipid A export ATP-binding/permease protein MsbA [K16012]
cydD (MOTHA_c22250): ATP-binding/permease protein CydD [K16013]
